Organism: Ophiobolus disseminans. Proteins placed by automatic annotation (unreviewed entries).

Other members. Genes: CC86DRAFT_359211 (A0A6A6ZKD3)

Pathway: D-xylose degradation (carbohydrate metabolism) in Ophiobolus disseminans.
